N(7)-methylguanine-tRNA biosynthesis in Morella rubra

Class: tRNA modification. Proteins placed by automatic annotation (unreviewed entries).

Member: tRNA (guanine(46)-N(7))-methyltransferase (EC 2.1.1.33). Genes: CJ030_MR8G028130 (A0A6A1UVL5)
  guanosine(46) in tRNA + S-adenosyl-L-methionine = N(7)-methylguanosine(46) in tRNA + S-adenosyl-L-homocysteine [RHEA:42708]
Other members. Genes: CJ030_MR8G003120 (A0A6A1UUF1)
